A KEGG organism pathway
Organism: Xylanimonas allomyrinae (Prokaryotes > Bacteria > Actinomycetota > Xylanimonas)
Derived from the reference map by orthology, which does not show that the pathway is active here.
Only part of this genome's gene assignments is listed here.

Reactions:
  Phosphatidate => CDP-diacylglycerol. CTP + Phosphatidate <=> Diphosphate + CDP-diacylglycerol (R01799, EC 2.7.7.41). Catalysed by phosphatidate cytidylyltransferase: ET495_02100.
  1,2-Diacyl-sn-glycerol => Phosphatidate. ATP + 1,2-Diacyl-sn-glycerol <=> ADP + Phosphatidate (R02240, EC 2.7.1.107). Catalysed by diacylglycerol kinase (ATP): ET495_12265.
  sn-Glycero-3-phosphocholine => sn-Glycerol 3-phosphate + Choline. sn-Glycero-3-phosphocholine + H2O <=> Choline + sn-Glycerol 3-phosphate (R01030, EC 3.1.4.46). Catalysed by glycerophosphoryl diester phosphodiesterase: ET495_04975, ET495_11300.
  sn-Glycerol 3-phosphate <=> Glycerone phosphate. sn-Glycerol 3-phosphate + NAD+ <=> Glycerone phosphate + NADH + H+ (R00842, EC 1.1.1.94). Catalysed by glycerol-3-phosphate dehydrogenase (NAD(P)+): ET495_01005.
  1-Acyl-sn-glycerol 3-phosphate => Phosphatidate. Phosphatidate + CoA <=> 1-Acyl-sn-glycerol 3-phosphate + Acyl-CoA (R02241, EC 2.3.1.51). Catalysed by 1-acyl-sn-glycerol-3-phosphate acyltransferase: ET495_06260, ET495_13300.
  sn-Glycerol 3-phosphate <=> Glycerone phosphate. sn-Glycerol 3-phosphate + NADP+ <=> Glycerone phosphate + NADPH + H+ (R00844, EC 1.1.1.94). Catalysed by glycerol-3-phosphate dehydrogenase (NAD(P)+): ET495_01005.
  sn-Glycerol 3-phosphate <=> Glycerone phosphate. sn-Glycerol 3-phosphate + FAD <=> Glycerone phosphate + FADH2 (R00848, EC 1.1.5.3). Catalysed by glycerol-3-phosphate dehydrogenase: ET495_14985.
  Ethanolamine <=> Acetaldehyde. Ethanolamine <=> Acetaldehyde + Ammonia (R00749, EC 4.3.1.7). Catalysed by ethanolamine ammonia-lyase large subunit: ET495_08715; ethanolamine ammonia-lyase small subunit: ET495_08710.
  sn-Glycero-3-phosphoethanolamine => Ethanolamine + sn-Glycerol 3-phosphate. sn-Glycero-3-phosphoethanolamine + H2O <=> Ethanolamine + sn-Glycerol 3-phosphate (R01470, EC 3.1.4.46). Catalysed by glycerophosphoryl diester phosphodiesterase: ET495_04975, ET495_11300.
  CDP-diacylglycerol => Phosphatidylglycerophosphate. CDP-diacylglycerol + sn-Glycerol 3-phosphate <=> CMP + Phosphatidylglycerophosphate (R01801, EC 2.7.8.5). Catalysed by CDP-diacylglycerol---glycerol-3-phosphate 3-phosphatidyltransferase: pgsA (ET495_02360), ET495_02450.
  CDP-diacylglycerol + Phosphatidylglycerol => Cardiolipin. Phosphatidylglycerol + CDP-diacylglycerol <=> Cardiolipin + CMP (R02030, EC 2.7.8.41). Catalysed by cardiolipin synthase (CMP-forming): ET495_04790.

Name of this pathway: Glycerophospholipid metabolism - Xylanimonas allomyrinae
KEGG pathway xyl00564
Class: Metabolism > Lipid metabolism
